Nucleotide metabolism > purines > catabolism > guanosine deaminase (GSDA)
Punica granatum, MapMan bin assignment (PLAZA 5.0)

Identifier: 6.1.5.2
Parent bin: Nucleotide metabolism > purines > catabolism

Genes assigned to this bin (2):
- PGR083G1539
- PGR004G0224
